Lipid metabolism > glycerolipid biosynthesis > triacylglycerol > acyl-CoA:diacylglycerol acyltransferase activities > cytosolic acyl-CoA:diacylglycerol acyltransferase (DGAT3)
Erigeron canadensis, MapMan bin assignment (PLAZA 5.0)

Identifier: 5.2.3.1.3
Parent bin: Lipid metabolism > glycerolipid biosynthesis > triacylglycerol > acyl-CoA:diacylglycerol acyltransferase activities

Genes assigned to this bin (1):
- ECA246G2714
